Fatty acid degradation (mitochondrial) in Ogataea polymorpha
Subsystem of HOMOLOGY (hanpo-GEM), a genome-scale metabolic model of Ogataea polymorpha. It holds 7 reactions and 7 genes.

- H2O + trans-tetracos-2-enoyl-CoA <-> (R)-3-hydroxytetracosanoyl-CoA in the mitochondrion. 2-enoyl-CoA hydratase (3-hydroxytetracosanoyl-CoA), encoded by Hanpo2_78081. Included by getModelFromHomology
- H2O + trans-2,cis-5-dodecadienoyl-CoA -> (R)-3-hydroxy-cis-dodec-5-enoyl-CoA in the mitochondrion. 2-enoyl-CoA hydratase (3-hydroxy-cis-dodec-5-enoyl-CoA), no gene assigned. Included by getModelFromHomology Closed in the default model.
- H2O + trans-2,cis-7-hexadecadienoyl-CoA <-> (R)-3-hydroxy-cis-hexadec-7-enoyl-CoA in the mitochondrion. 2-enoyl-CoA hydratase (3-hydroxy-cis-hexadec-7-enoyl-CoA), encoded by Hanpo2_83538. Included by getModelFromHomology
- NAD + (S)-3-hydroxypalmitoyl-CoA <-> H+ + NADH + 3-oxopalmitoyl-CoA in the mitochondrion. 3-hydroxyacyl-CoA dehydrogenase (3-oxohexadecanoyl-CoA), encoded by Hanpo2_42352 or Hanpo2_93458. Included by getModelFromHomology
- NAD + (R)-3-hydroxy-cis-octadec-9-enoyl-CoA -> H+ + NADH + 3-oxo-cis-octadec-9-enoyl-CoA in the mitochondrion. 3-hydroxyacyl-CoA dehydrogenase (3-oxo-cis-octadec-9-enoyl-CoA), no gene assigned. Included by getModelFromHomology Closed in the default model.
- CoA + 3-oxo-cis-hexadec-9-enoyl-CoA <-> acetyl-CoA + cis-tetradec-7-enoyl-CoA in the mitochondrion. acetyl-CoA C-acyltransferase (cis-tetradec-7-enoyl-CoA), encoded by Hanpo2_16578. Included by getModelFromHomology
- CoA + 3-oxo-cis-tetradec-5-enoyl-CoA <-> acetyl-CoA + cis-dodec-3-enoyl-CoA in the mitochondrion. acetyl-CoA C-acyltransferase (cis-dodec-3-enoyl-CoA), encoded by Hanpo2_95167 or Hanpo2_98266. Included by getModelFromHomology